# ECM-receptor interaction - Drosophila miranda
KEGG pathway dmn04512
Organism: Drosophila miranda (Eukaryotes > Animals > Insects > Diptera)
Genes are placed on KEGG's reference pathway by orthology. The organism may not use every step.
Class: Environmental Information Processing > Signaling molecules and interaction

Interactions and regulation (reference wiring, genes placed by orthology):
* Key: -> activation, -| inhibition, => induced expression, =| repressed expression, --- binding, -+- dissociation, ..> indirect effect, -/- lost interaction, ... state change.
* vkg/Col4a1 -> mys
* LanB2 group (LanB2, LanB1, wb, LanA) -> mys
* vkg/Col4a1 -> mys
* LanB2 group -> mys
* LanB2 group -> mys
* Tsp -> mys
* vkg/Col4a1 -> mys
* vkg/Col4a1 -> mys
* LanB2 group -> mys
* LanB2 group -> 108154155 [SV2]/108164826 [SV2]
* vkg/Col4a1 -> mys
* vkg/Col4a1 -> mys
* LanB2 group -> mys
* LanB2 group -> Dg/117192486 [DAG1]
* LanB2 group -> the complex of mew + mys

Genes:
* vkg (108161898): collagen alpha-1(III) chain [K06237]
* Col4a1 (108162916): collagen alpha-1(IV) chain [K06237]
* wb (108162760): laminin subunit alpha-1 isoform X1 [K05637]
* LanA (108165480): laminin subunit alpha [K06240]
* LanB1 (108163072): LOW QUALITY PROTEIN: laminin subunit beta-1 [K05636]
* LanB2 (108152420): laminin subunit gamma-1 [K05635]
* Tsp (108163627): cartilage oligomeric matrix protein isoform X1 [K04659]
* Hml (108153130): hemocytin [K03900]
* 108163659: hemocytin-like [K03900]
* mew (108154567): integrin alpha-PS1 isoform X1 [K06583]
* mys (108156923): integrin beta-PS isoform X1 [K05719]
* 108154155: synaptic vesicle glycoprotein 2C-like isoform X3 [K06258]
* 108164826: synaptic vesicle glycoprotein 2B isoform X1 [K06258]
* Dg (108159044): dystroglycan isoform X4 [K06265]
* 117192486: serine-rich adhesin for platelets-like isoform X1 [K06265]
